EMBL GEMs Mycobacterium rutilum DSM 45405: Central Metabolism
Organism: Mycobacterium rutilum DSM 45405
4 reactions and 5 genes.
The model file names no subsystems; reactions are grouped by the subsystem or pathway that their identifiers have in BiGG, VMH, KEGG or MetaCyc, so a group may be only a fragment of its pathway.

1. Gamma-hydroxybutyrate dehydrogenase (NADPH) (GHBDHy), EC 1.1.1.-, 1.1.1.
   H+ + NADPH + Succinic semialdehyde <=> Gamma-hydroxybutyrate + NADP+  (cytosol)
   Genes: WP_083406758.1

2. Isobutyryl-CoA mutase (IBTMr), EC 5.4.99.13
   Butanoyl-CoA <=> Isobutyryl-CoA  (cytosol)
   Genes: WP_083407960.1 and WP_083407961.1

3. Inositol 2-dehydrogenase (INS2D), EC 1.1.1.18
   Myo-Inositol + NAD+ => H+ + NADH + 2-Inosose  (cytosol)
   Genes: WP_083406801.1

4. 3-oxoacid CoA-transferase (Succinyl-CoA: acetoacetate) (OCOAT1), EC 2.8.3.5
   Acetoacetate + Succinyl-CoA => Acetoacetyl-CoA + Succinate  (cytosol)
   Genes: WP_083406837.1